Organism: Salinibacillus kushneri. Proteins placed by automatic annotation (unreviewed entries).

Sub-pathway: S-adenosylmethioninamine from S-adenosyl-L-methionine
Step 1 of 1: adenosylmethionine decarboxylase (EC 4.1.1.50). Genes: speH (SAMN05421676_10862, A0A1I0H7S1)
  S-adenosyl-L-methionine + H(+) = S-adenosyl 3-(methylsulfanyl)propylamine + CO2 [RHEA:15981]

Pathway: S-adenosylmethioninamine biosynthesis (amine and polyamine biosynthesis) in Salinibacillus kushneri.
